Cell cycle organisation > germline development > gamete fusion > gamete fusion factor (DMP8-9)
Miscanthus sinensis, MapMan bin assignment (PLAZA 5.0)

Identifier: 13.7.2.2
Parent bin: Cell cycle organisation > germline development > gamete fusion

Genes assigned to this bin (2):
- Misin18G100900
- Misin18G102300
